# Arginine biosynthesis - Bifidobacterium pseudocatenulatum
KEGG pathway bpsc00220
Organism: Bifidobacterium pseudocatenulatum (Prokaryotes > Bacteria > Actinomycetota > Bifidobacterium)
Derived from the reference map by orthology, which does not show that the pathway is active here.
Class: Metabolism > Amino acid metabolism

Ornithine biosynthesis, glutamate => ornithine (module M00028, complete in this genome)
1. L-Glutamate => N-Acetyl-L-glutamate. Acetyl-CoA + L-Glutamate <=> CoA + N-Acetyl-L-glutamate (R00259, EC 2.3.1.1). Catalysed by glutamate N-acetyltransferase / amino-acid N-acetyltransferase: BBPC_1042; N-acetylglutamate synthase: BBPC_1763.
2. N-Acetyl-L-glutamate => N-Acetyl-L-glutamate 5-phosphate. ATP + N-Acetyl-L-glutamate <=> ADP + N-Acetyl-L-glutamate 5-phosphate (R02649, EC 2.7.2.8). Catalysed by acetylglutamate kinase: BBPC_1041.
3. N-Acetyl-L-glutamate 5-phosphate => N-Acetyl-L-glutamate 5-semialdehyde. N-Acetyl-L-glutamate 5-semialdehyde + Orthophosphate + NADP+ <=> N-Acetyl-L-glutamate 5-phosphate + NADPH + H+ (R03443, EC 1.2.1.38). Catalysed by N-acetyl-gamma-glutamyl-phosphate reductase: BBPC_1043.
4. N-Acetyl-L-glutamate 5-semialdehyde => N-Acetylornithine. N-Acetylornithine + 2-Oxoglutarate <=> N-Acetyl-L-glutamate 5-semialdehyde + L-Glutamate (R02283, EC 2.6.1.11). Catalysed by acetylornithine/N-succinyldiaminopimelate aminotransferase: BBPC_1040.
5. N-Acetylornithine <=> L-Ornithine. N-Acetylornithine + L-Glutamate <=> L-Ornithine + N-Acetyl-L-glutamate (R02282, EC 2.3.1.35). Catalysed by glutamate N-acetyltransferase / amino-acid N-acetyltransferase: BBPC_1042.

Arginine biosynthesis, ornithine => arginine (module M00844, complete in this genome)
1. Carbamoyl phosphate + L-Ornithine => L-Citrulline. Carbamoyl phosphate + L-Ornithine <=> Orthophosphate + L-Citrulline (R01398, EC 2.1.3.3). Catalysed by ornithine carbamoyltransferase: BBPC_1039.
2. L-Citrulline + L-Aspartate => N-(L-Arginino)succinate. ATP + L-Citrulline + L-Aspartate <=> AMP + Diphosphate + N-(L-Arginino)succinate (R01954, EC 6.3.4.5). Catalysed by argininosuccinate synthase: BBPC_1037.
3. N-(L-Arginino)succinate => L-Arginine + Fumarate. N-(L-Arginino)succinate <=> Fumarate + L-Arginine (R01086, EC 4.3.2.1). Catalysed by argininosuccinate lyase: BBPC_1036.

Ornithine-ammonia cycle (module M00978, partly present)
1. Ammonia => L-Glutamine. ATP + L-Glutamate + Ammonia <=> ADP + Orthophosphate + L-Glutamine (R00253, EC 6.3.1.2). Catalysed by glutamine synthetase: BBPC_1054, BBPC_1295.
2. L-Glutamine => Carbamoyl phosphate. 2 ATP + L-Glutamine + HCO3- + H2O <=> 2 ADP + Orthophosphate + L-Glutamate + Carbamoyl phosphate (R00575, EC 6.3.5.5). Catalysed by carbamoyl-phosphate synthase large subunit: BBPC_0589; carbamoyl-phosphate synthase small subunit: BBPC_0588.
3. Carbamoyl phosphate => L-Citrulline. Reaction R01398 (BBPC_1039), as in step 1 of module M00844.
4. L-Citrulline => N-(L-Arginino)succinate. Reaction R01954 (BBPC_1037), as in step 2 of module M00844.
5. N-(L-Arginino)succinate => L-Arginine. Reaction R01086 (BBPC_1036), as in step 3 of module M00844.
6. L-Arginine => CO2 + Ammonia. Reaction R13308. No gene is listed for this step.

Further reactions
* L-Glutamate <=> Ammonia. L-Glutamate + NADP+ + H2O <=> 2-Oxoglutarate + Ammonia + NADPH + H+ (R00248, EC 1.4.1.4). Catalysed by glutamate dehydrogenase (NADP+): BBPC_0008.
* L-Glutamine => Ammonia. L-Glutamine + H2O <=> L-Glutamate + Ammonia (R00256, EC 6.3.5.5). Catalysed by carbamoyl-phosphate synthase large subunit: BBPC_0589; carbamoyl-phosphate synthase small subunit: BBPC_0588.
* 2-Oxoglutarate => L-Glutamate. L-Alanine + 2-Oxoglutarate <=> Pyruvate + L-Glutamate (R00258, EC 2.6.1.2). Catalysed by alanine-synthesizing transaminase: BBPC_0939.
* 2-Oxoglutarate => L-Glutamate. L-Aspartate + 2-Oxoglutarate <=> Oxaloacetate + L-Glutamate (R00355, EC 2.6.1.1). Catalysed by aspartate aminotransferase: BBPC_0257; aspartate aminotransferase: BBPC_0206.

Compounds on the reference map, across all species
CO2; Ammonia; L-Glutamate; 2-Oxoglutarate; L-Aspartate; L-Arginine; L-Glutamine; L-Ornithine; Urea; Fumarate; Carbamoyl phosphate; HCO3-; L-Citrulline; N-Acetylornithine; N-Acetyl-L-glutamate; Urea-1-carboxylate; N-Acetyl-L-glutamate 5-semialdehyde; N-(L-Arginino)succinate; N-Acetyl-L-glutamate 5-phosphate; N-Acetyl-L-citrulline; LysW-L-glutamate; LysW-L-glutamyl 5-phosphate; LysW-L-glutamate 5-semialdehyde; LysW-L-ornithine

Modules complete in this genome
* Ornithine biosynthesis, glutamate => ornithine (M00028)
* Arginine biosynthesis, ornithine => arginine (M00844)

Related pathways
* Citrate cycle (TCA cycle); Pyrimidine metabolism; Alanine, aspartate and glutamate metabolism; Arginine and proline metabolism; D-Amino acid metabolism; Nitrogen metabolism
